Organism: Eucalyptus grandis
Source: MapMan bin assignment (PLAZA 5.0)

Genes assigned to this bin (1):
- LOC104450436 (thioredoxin-like protein CDSP32, chloroplastic)

MapMan bin: Redox homeostasis > thiol-based redox regulation > thioredoxin activities > plastidial thioredoxin (CDSP32)
Identifier: 10.4.3.10
Parent bin: Redox homeostasis > thiol-based redox regulation > thioredoxin activities
